Pathway: Aldosterone synthesis and secretion - Pteropus alecto (black flying fox)
KEGG pathway pale04925
Organism: Pteropus alecto (black flying fox) (Eukaryotes > Animals > Mammals > Chiroptera)
The steps and any description are KEGG's general ones. This genome's genes are matched to them by orthology.
Class: Organismal Systems > Endocrine system

Interactions and regulation (reference wiring, genes placed by orthology):
  Key: -> activation, -| inhibition, => induced expression, =| repressed expression, --- binding, -+- dissociation, ..> indirect effect, -/- lost interaction, ... state change.
  AGT -> AGTR1
  AGTR1 -> GNA11/102877919 [GNAQ]
  GNA11/102877919 [GNAQ] -> PLCB3 group (PLCB3, PLCB4, PLCB1, PLCB2)
  PLCB3 group -> D-myo-Inositol 1,4,5-trisphosphate; Diacylglycerol
  PLCB3 group -| KCNK3/KCNK9 (indirect effect)
  D-myo-Inositol 1,4,5-trisphosphate -> ITPR1/ITPR2/ITPR3
  Diacylglycerol -> PRKCA group (PRKCA, PRKCB, PRKCG, PRKCE)
  PRKCA group ..> PRKD1/PRKD3/PRKD2 (phosphorylation)
  PRKD1/PRKD3/PRKD2 -> the complex of ATF1 + CREB1 group (CREB1, ATF2, ATF4, CREB3L4, CREB3L3, CREB3L2, CREB3, CREB3L1, CREB5, ATF6B) (phosphorylation)
  Calcium cation -> CALML6 group (CALML6, CALM1, CALML4, CALM2, CALM3, 102881744 [CALM], 102891673 [CALM])
  CALML6 group -> CAMK1 group (CAMK1, CAMK1D, CAMK1G, CAMK2D, CAMK2A, CAMK2B, CAMK2G, CAMK4)
  CAMK1 group -> the complex of ATF1 + CREB1 group (phosphorylation)
  NR4A2 => STAR
  NR4A1 => STAR
  CREB1 group => STAR
  POMC is linked to MC2R (relation type not given)
  MC2R -> 102884106 [GNAS]/102889764 [GNAS]
  102884106 [GNAS]/102889764 [GNAS] -> ADCY1 group (ADCY1, ADCY2, ADCY3, ADCY4, ADCY5, ADCY6, ADCY7, ADCY8, ADCY9)
  ADCY1 group -> 3',5'-Cyclic AMP
  3',5'-Cyclic AMP -> PRKACB/PRKACA
  PRKACB/PRKACA -> the complex of ATF1 + CREB1 group (phosphorylation)
  NPPA -> NPR1
  NPR1 -> 3',5'-Cyclic GMP
  3',5'-Cyclic GMP -> PDE2A

Genes:
  102891879: 3 beta-hydroxysteroid dehydrogenase/Delta 5-->4-isomerase [K00070; EC 1.1.1.145, 5.3.3.1]
  102894190: cholesterol side-chain cleavage enzyme, mitochondrial isoform X1 [K00498; EC 1.14.15.6]
  102898380: steroid 21-hydroxylase [K00513; EC 1.14.14.16]
  ATP1A4 (102884868): sodium/potassium-transporting ATPase subunit alpha-4 [K01539; EC 7.2.2.13]
  102885125: sodium/potassium-transporting ATPase subunit alpha-2 [K01539; EC 7.2.2.13]
  ATP1A1 (102888359): sodium/potassium-transporting ATPase subunit alpha-1 [K01539; EC 7.2.2.13]
  ATP1A3 (102893697): sodium/potassium-transporting ATPase subunit alpha-3 [K01539; EC 7.2.2.13]
  ATP1B2 (102889357): sodium/potassium-transporting ATPase subunit beta-2 [K01540]
  ATP1B4 (102891547): protein ATP1B4 isoform X1 [K01540]
  ATP1B1 (102894054): sodium/potassium-transporting ATPase subunit beta-1 [K01540]
  ATP1B3 (102896850): sodium/potassium-transporting ATPase subunit beta-3 [K01540]
  102881744: calmodulin-like [K02183]
  CALML6 (102884196): calmodulin-like protein 6 [K02183]
  CALM1 (102886058): calmodulin-1 [K02183]
  102891673: calmodulin-like [K02183]
  CALML4 (102893109): LOW QUALITY PROTEIN: calmodulin-like protein 4 [K02183]
  CALM2 (102894226): calmodulin-2 isoform X1 [K02183]
  CALM3 (102897273): calmodulin-3 [K02183]
  PRKCA (102887078): protein kinase C alpha type [K02677; EC 2.7.11.13]
  AGTR1 (102895602): type-1 angiotensin II receptor [K04166]
  MC2R (102898827): adrenocorticotropic hormone receptor [K04200]
  PRKACB (102877853): cAMP-dependent protein kinase catalytic subunit beta isoform X1 [K04345; EC 2.7.11.11]
  PRKACA (102886679): cAMP-dependent protein kinase catalytic subunit alpha [K04345; EC 2.7.11.11]
  ATF4 (102896553): cyclic AMP-dependent transcription factor ATF-4 [K04374]
  ATF2 (102889014): cyclic AMP-dependent transcription factor ATF-2 isoform X1 [K04450]
  NR4A1 (102884629): nuclear receptor subfamily 4 group A member 1 [K04465]
  CAMK2D (102880869): calcium/calmodulin-dependent protein kinase type II subunit delta [K04515; EC 2.7.11.17]
  CAMK2A (102888385): calcium/calmodulin-dependent protein kinase type II subunit alpha isoform X1 [K04515; EC 2.7.11.17]
  CAMK2B (102888982): calcium/calmodulin-dependent protein kinase type II subunit beta [K04515; EC 2.7.11.17]
  CAMK2G (102896030): calcium/calmodulin-dependent protein kinase type II subunit gamma [K04515; EC 2.7.11.17]
  102884106: neuroendocrine secretory protein 55-like [K04632]
  102889764: guanine nucleotide-binding protein G(s) subunit alpha isoforms XLas [K04632]
  102877919: guanine nucleotide-binding protein G(q) subunit alpha [K04634]
  GNA11 (102888619): guanine nucleotide-binding protein subunit alpha-11 [K04635]
  CACNA1C (102882682): voltage-dependent L-type calcium channel subunit alpha-1C isoform X2 [K04850]
  CACNA1D (102888351): voltage-dependent L-type calcium channel subunit alpha-1D [K04851]
  CACNA1F (102893611): voltage-dependent L-type calcium channel subunit alpha-1F isoform X1 [K04853]
  CACNA1G (102889039): voltage-dependent T-type calcium channel subunit alpha-1G isoform X6 [K04854]
  CACNA1H (102890816): voltage-dependent T-type calcium channel subunit alpha-1H isoform X2 [K04855]
  CACNA1I (102882076): LOW QUALITY PROTEIN: voltage-dependent T-type calcium channel subunit alpha-1I [K04856]
  CACNA1S (102896136): voltage-dependent L-type calcium channel subunit alpha-1S [K04857]
  KCNK3 (102882388): potassium channel subfamily K member 3 [K04914]
  KCNK9 (102878317): potassium channel subfamily K member 9 [K04919]
  ITPR1 (102894982): inositol 1,4,5-trisphosphate receptor type 1 [K04958]
  ITPR2 (102896356): inositol 1,4,5-trisphosphate receptor type 2 isoform X1 [K04959]
  ITPR3 (102881783): inositol 1,4,5-trisphosphate receptor type 3 [K04960]
  KCNJ5 (102877748): G protein-activated inward rectifier potassium channel 4 [K04999]
  POMC (102881636): pro-opiomelanocortin [K05228]
  ATP2B4 (102878692): plasma membrane calcium-transporting ATPase 4 isoform X1 [K05850; EC 7.2.2.10]
  ATP2B3 (102883154): plasma membrane calcium-transporting ATPase 3 isoform X1 [K05850; EC 7.2.2.10]
  ATP2B1 (102885387): plasma membrane calcium-transporting ATPase 1 isoform X2 [K05850; EC 7.2.2.10]
  ATP2B2 (102889420): plasma membrane calcium-transporting ATPase 2 isoform X1 [K05850; EC 7.2.2.10]
  PLCB3 (102879238): 1-phosphatidylinositol 4,5-bisphosphate phosphodiesterase beta-3 [K05858; EC 3.1.4.11]
  PLCB4 (102885207): 1-phosphatidylinositol 4,5-bisphosphate phosphodiesterase beta-4 isoform X1 [K05858; EC 3.1.4.11]
  PLCB1 (102885781): 1-phosphatidylinositol 4,5-bisphosphate phosphodiesterase beta-1 [K05858; EC 3.1.4.11]
  PLCB2 (102885953): 1-phosphatidylinositol 4,5-bisphosphate phosphodiesterase beta-2 [K05858; EC 3.1.4.11]
  CAMK4 (102879333): calcium/calmodulin-dependent protein kinase type IV [K05869; EC 2.7.11.17]
  CREB1 (102888198): cyclic AMP-responsive element-binding protein 1 isoform X1 [K05870]
  PRKD1 (102888957): LOW QUALITY PROTEIN: serine/threonine-protein kinase D1 [K06070; EC 2.7.11.13]
  PRKD3 (102892174): serine/threonine-protein kinase D3 [K06070; EC 2.7.11.13]
  PRKD2 (102898003): serine/threonine-protein kinase D2 isoform X1 [K06070; EC 2.7.11.13]
  LIPE (102889858): hormone-sensitive lipase isoform X1 [K07188; EC 3.1.1.79]
  ADCY1 (102887497): adenylate cyclase type 1 [K08041; EC 4.6.1.1]
  ADCY2 (102893265): adenylate cyclase type 2 [K08042; EC 4.6.1.1]
  ADCY3 (102886232): adenylate cyclase type 3 [K08043; EC 4.6.1.1]
  ADCY4 (102890575): adenylate cyclase type 4 [K08044; EC 4.6.1.1]
  ADCY5 (102897495): adenylate cyclase type 5 [K08045; EC 4.6.1.1]
  ADCY6 (102890588): adenylate cyclase type 6 isoform X2 [K08046; EC 4.6.1.1]
  ADCY7 (102881535): adenylate cyclase type 7 [K08047; EC 4.6.1.1]
  ADCY8 (102896789): adenylate cyclase type 8 isoform X1 [K08048; EC 4.6.1.1]
  ADCY9 (102885676): adenylate cyclase type 9 [K08049; EC 4.6.1.1]
  NR4A2 (102878015): nuclear receptor subfamily 4 group A member 2 isoform X1 [K08558]
  CAMK1 (102883933): calcium/calmodulin-dependent protein kinase type 1 isoform X1 [K08794; EC 2.7.11.17]
  CAMK1D (102893878): calcium/calmodulin-dependent protein kinase type 1D [K08794; EC 2.7.11.17]
  CAMK1G (102896085): calcium/calmodulin-dependent protein kinase type 1G [K08794; EC 2.7.11.17]
  CREB5 (102884583): cyclic AMP-responsive element-binding protein 5 isoform X1 [K09047]
  CREB3L4 (102878515): cyclic AMP-responsive element-binding protein 3-like protein 4 [K09048]
  CREB3L3 (102879289): cyclic AMP-responsive element-binding protein 3-like protein 3 [K09048]
  CREB3L2 (102882888): cyclic AMP-responsive element-binding protein 3-like protein 2 isoform X1 [K09048]
  CREB3 (102886510): cyclic AMP-responsive element-binding protein 3 isoform X1 [K09048]
  CREB3L1 (102894633): cyclic AMP-responsive element-binding protein 3-like protein 1 isoform X1 [K09048]
  ATF6B (102898128): cyclic AMP-dependent transcription factor ATF-6 beta isoform X3 [K09049]
  ATF1 (102878672): cyclic AMP-dependent transcription factor ATF-1 isoform X1 [K09053]
  AGT (102892951): angiotensinogen [K09821]
  NPR1 (102879793): LOW QUALITY PROTEIN: atrial natriuretic peptide receptor 1 [K12323; EC 4.6.1.2]
  NPPA (102881128): natriuretic peptides A [K12334]
  LDLR (102888790): LOW QUALITY PROTEIN: low-density lipoprotein receptor [K12473]
  DAGLA (102895328): sn1-specific diacylglycerol lipase alpha isoform X2 [K13806; EC 3.1.1.116]
  DAGLB (102897893): sn1-specific diacylglycerol lipase beta isoform X1 [K13806; EC 3.1.1.116]
  SCARB1 (102895483): scavenger receptor class B member 1 [K13885]
  ORAI1 (102883130): calcium release-activated calcium channel protein 1 isoform X1 [K16056]
  STAR (102881135): steroidogenic acute regulatory protein, mitochondrial [K16931]
  PRKCE (102894641): protein kinase C epsilon type [K18050; EC 2.7.11.13]
  PDE2A (102895170): cGMP-dependent 3',5'-cyclic phosphodiesterase [K18283; EC 3.1.4.17]
  PRKCB (102880663): protein kinase C beta type [K19662; EC 2.7.11.13]
  PRKCG (102888961): protein kinase C gamma type [K19663; EC 2.7.11.13]
